Telomere C-strand synthesis initiation

Organism: Bos taurus
Source: Reactome R-BTA-174430; GO: telomere maintenance via semi-conservative replication (GO:0032201)

Inferred computationally, by protein orthology, from the curated human pathway; names of forms and residue numbers follow that pathway's proteins.

PMID: 11327863, 6693436, 11395402

Parent pathway: Telomere C-strand (Lagging Strand) Synthesis

Steps in order:

Reaction 1: CST complex formation
Equation: STN1 + TEN1 + CTC1 -> CST complex
Compartment: nucleoplasm
Where:
  CST complex = complex of STN1, TEN1, CTC1
PMID: 19854130
Next: step 3, step 2

Reaction 2: DNA polymerase:primase binds G-strand of the telomere
Equation: CST complex + DNA polymerase alpha:primase + Telomeric G-strand chromosome end with two additional single strand repeats -> POLA:primase:G-strand extended telomere end
Compartment: nucleoplasm
Where:
  DNA polymerase alpha:primase = complex of POLA1, PRIM1:PRIM2, POLA2
  PRIM1:PRIM2 = complex of PRIM1, PRIM2
  Telomeric G-strand chromosome end with two additional single strand repeats = complex of Shelterin complex, polynucleotide
  Shelterin complex = complex of 2 TERF2IP, TERF1 homodimer, ACD, POT1, TINF2, TERF2 homodimer
  TERF1 homodimer = complex of 2 TERF1
  TERF2 homodimer = complex of 2 TERF2
  POLA:primase:G-strand extended telomere end = complex of Shelterin complex, CST complex, DNA polymerase alpha:primase, polynucleotide
PMID: 29774655, 30026550
Follows, from another pathway: Disassociation of Telomerase RNP and the Chromosome End (in Telomere Extension By Telomerase)
Next: step 3

Reaction 3: The primase component of DNA polymerase:primase synthesizes a 6-10 nucleotide RNA primer on the G strand of the telomere
Equation: NTP(4-) + POLA:primase:G-strand extended telomere end -> RNA primer:G-strand extended telomere end:POLA:primase
Compartment: nucleoplasm
Catalyst: POLA:primase:G-strand extended telomere end, DNA-directed RNA polymerase activity (active unit: PRIM1:PRIM2) (EC 2.7.7.6)
Activators (+): CST complex
Where:
  NTP(4-) = nucleoside 5'-triphoshate(4-)
  RNA primer:G-strand extended telomere end:POLA:primase = complex of Shelterin complex, CST complex, DNA polymerase alpha:primase, polynucleotide, RNA primer
PMID: 6693436, 30026550, 16314528
Next: step 4

Reaction 4: The polymerase component of DNA polymerase alpha:primase synthesizes a 20-nucleotide primer on the G strand of the telomere
Equation: dGTP + TTP + dCTP + RNA primer:G-strand extended telomere end:POLA:primase + dATP -> RNA primer:DNA primer:G-strand extended telomere:POLA:primase
Compartment: nucleoplasm
Catalyst: RNA primer:G-strand extended telomere end:POLA:primase, DNA-directed DNA polymerase activity (active unit: DNA polymerase alpha:primase) (EC 2.7.7.7)
Where:
  TTP = dTTP(4-)
  RNA primer:DNA primer:G-strand extended telomere:POLA:primase = complex of DNA primer, RNA primer:G-strand extended telomere end:POLA:primase
PMID: 22871736, 28334750, 30026550, 20639858, 16314528
Leads on, in another pathway, to: RFC binding displaces Pol Alpha on the C-strand of the telomere (in Polymerase switching on the C-strand of the telomere)

Participating genes (13): ACD, CTC1, POLA1, POLA2, POT1, PRIM1, PRIM2, STN1, TEN1, TERF1, TERF2, TERF2IP, TINF2